Glycine biosynthesis in Leptospira fletcheri

Class: Amino-acid biosynthesis. Proteins placed by automatic annotation (unreviewed entries).

Sub-pathway: glycine from L-serine
Step 1 of 1: glycine hydroxymethyltransferase (EC 2.1.2.1). Genes: glyA (EHO60_09680, A0A4R9GK48)
  (6R)-5,10-methylene-5,6,7,8-tetrahydrofolate + glycine + H2O = (6S)-5,6,7,8-tetrahydrofolate + L-serine [RHEA:15481]
